Organism: Oryzisolibacter propanilivorax. Proteins placed by automatic annotation (unreviewed entries).

Sub-pathway: dimethylallyl diphosphate from (2E)-4-hydroxy-3-methylbutenyl diphosphate
Step 1 of 1: 4-hydroxy-3-methylbut-2-enyl diphosphate reductase (EC 1.17.7.4). Genes: ispH (SAMN05428957_103201, A0A1G9REP4)
  dimethylallyl diphosphate + 2 oxidized [2Fe-2S]-[ferredoxin] + H2O = (2E)-4-hydroxy-3-methylbut-2-enyl diphosphate + 2 reduced [2Fe-2S]-[ferredoxin] + 2 H(+) [RHEA:24825]
  isopentenyl diphosphate + 2 oxidized [2Fe-2S]-[ferredoxin] + H2O = (2E)-4-hydroxy-3-methylbut-2-enyl diphosphate + 2 reduced [2Fe-2S]-[ferredoxin] + 2 H(+) [RHEA:24488]

Pathway: dimethylallyl diphosphate biosynthesis (isoprenoid biosynthesis) in Oryzisolibacter propanilivorax.
